Pathway: Glycerophospholipid metabolism - Thalassomonas haliotis
KEGG pathway that00564
Organism: Thalassomonas haliotis (Prokaryotes > Bacteria > other Gammaproteobacteria > Thalassomonas)
The steps and any description are KEGG's general ones. This genome's genes are matched to them by orthology.
Class: Metabolism > Lipid metabolism

## Phosphatidylethanolamine (PE) biosynthesis, PA => PS => PE (module M00093, complete in this genome)
1. Phosphatidate => CDP-diacylglycerol. CTP + Phosphatidate <=> Diphosphate + CDP-diacylglycerol (R01799, EC 2.7.7.41). Catalysed by phosphatidate cytidylyltransferase: H3N35_19465.
2. CDP-diacylglycerol => Phosphatidylserine. CDP-diacylglycerol + L-Serine <=> CMP + Phosphatidylserine (R01800, EC 2.7.8.8). Catalysed by CDP-diacylglycerol---serine O-phosphatidyltransferase: pssA (H3N35_02615); CDP-diacylglycerol---serine O-phosphatidyltransferase: pssA (H3N35_21030).
3. Phosphatidylserine => Phosphatidylethanolamine. Phosphatidylserine <=> Phosphatidylethanolamine + CO2 (R02055, EC 4.1.1.65). Catalysed by phosphatidylserine decarboxylase: psd (H3N35_02010).

## Further reactions
- 1,2-Diacyl-sn-glycerol => Phosphatidate. ATP + 1,2-Diacyl-sn-glycerol <=> ADP + Phosphatidate (R02240, EC 2.7.1.107). Catalysed by diacylglycerol kinase (ATP): H3N35_20120.
- Phosphatidylcholine => Choline phosphate + 1,2-Diacyl-sn-glycerol. Phosphatidylcholine + H2O <=> 1,2-Diacyl-sn-glycerol + Choline phosphate (R01312, EC 3.1.4.3). Catalysed by phospholipase C: H3N35_08590.
- Phosphatidylcholine => 1-Acyl-sn-glycero-3-phosphocholine. Phosphatidylcholine + H2O <=> 1-Acyl-sn-glycero-3-phosphocholine + Fatty acid (R01315, EC 3.1.1.4). Catalysed by phospholipase A1/A2: H3N35_19950.
- Phosphatidylcholine => 2-Acyl-sn-glycero-3-phosphocholine. Phosphatidylcholine + H2O <=> 2-Acyl-sn-glycero-3-phosphocholine + Fatty acid (R01316, EC 3.1.1.32). Catalysed by phospholipase A1/A2: H3N35_19950.
- sn-Glycero-3-phosphocholine => sn-Glycerol 3-phosphate + Choline. sn-Glycero-3-phosphocholine + H2O <=> Choline + sn-Glycerol 3-phosphate (R01030, EC 3.1.4.46). Catalysed by glycerophosphoryl diester phosphodiesterase: H3N35_02005, H3N35_20005.
- sn-Glycerol 3-phosphate <=> Glycerone phosphate. sn-Glycerol 3-phosphate + NAD+ <=> Glycerone phosphate + NADH + H+ (R00842, EC 1.1.1.94). Catalysed by glycerol-3-phosphate dehydrogenase (NAD(P)+): gpsA (H3N35_01960).
- 1-Acyl-sn-glycerol 3-phosphate => Phosphatidate. Phosphatidate + CoA <=> 1-Acyl-sn-glycerol 3-phosphate + Acyl-CoA (R02241, EC 2.3.1.51). Catalysed by 1-acyl-sn-glycerol-3-phosphate acyltransferase: H3N35_02555.
- sn-Glycerol 3-phosphate <=> Glycerone phosphate. sn-Glycerol 3-phosphate + NADP+ <=> Glycerone phosphate + NADPH + H+ (R00844, EC 1.1.1.94). Catalysed by glycerol-3-phosphate dehydrogenase (NAD(P)+): gpsA.
- sn-Glycerol 3-phosphate <=> Glycerone phosphate. sn-Glycerol 3-phosphate + FAD <=> Glycerone phosphate + FADH2 (R00848, EC 1.1.5.3). Catalysed by glycerol-3-phosphate dehydrogenase: glpD (H3N35_24655).
- sn-Glycerol 3-phosphate => 1-Acyl-sn-glycerol 3-phosphate. sn-Glycerol 3-phosphate + Acyl-CoA <=> 1-Acyl-sn-glycerol 3-phosphate + CoA (R00851, EC 2.3.1.15). Catalysed by glycerol-3-phosphate O-acyltransferase: plsB (H3N35_26325).
- sn-Glycerol 3-phosphate => 1-Acyl-sn-glycerol 3-phosphate. Acyl phosphate + sn-Glycerol 3-phosphate <=> 1-Acyl-sn-glycerol 3-phosphate + Orthophosphate (R12241, EC 2.3.1.275). Catalysed by acyl phosphate:glycerol-3-phosphate acyltransferase: plsY (H3N35_03965).
- Phosphatidylserine => 2-Acyl-sn-glycero-3-phosphoserine. Phosphatidylserine + H2O <=> 2-Acyl-sn-glycero-3-phosphoserine + Fatty acid (R04034, EC 3.1.1.32). Catalysed by phospholipase A1/A2: H3N35_19950.
- Phosphatidylethanolamine => Ethanolamine phosphate + 1,2-Diacyl-sn-glycerol. Phosphatidylethanolamine + H2O <=> 1,2-Diacyl-sn-glycerol + Ethanolamine phosphate (R02052, EC 3.1.4.3). Catalysed by phospholipase C: H3N35_08590.
- Phosphatidylethanolamine => 1-Acyl-sn-glycero-3-phosphoethanolamine. Phosphatidylethanolamine + H2O <=> 1-Acyl-sn-glycero-3-phosphoethanolamine + Fatty acid (R02053, EC 3.1.1.4). Catalysed by phospholipase A1/A2: H3N35_19950.
- sn-Glycero-3-phosphoethanolamine => Ethanolamine + sn-Glycerol 3-phosphate. sn-Glycero-3-phosphoethanolamine + H2O <=> Ethanolamine + sn-Glycerol 3-phosphate (R01470, EC 3.1.4.46). Catalysed by glycerophosphoryl diester phosphodiesterase: H3N35_02005, H3N35_20005.
- Phosphatidylethanolamine => 2-Acyl-sn-glycero-3-phosphoethanolamine. Phosphatidylethanolamine + H2O <=> 2-Acyl-sn-glycero-3-phosphoethanolamine + Fatty acid (R02054, EC 3.1.1.32). Catalysed by phospholipase A1/A2: H3N35_19950.
- CDP-diacylglycerol => Phosphatidylglycerophosphate. CDP-diacylglycerol + sn-Glycerol 3-phosphate <=> CMP + Phosphatidylglycerophosphate (R01801, EC 2.7.8.5). Catalysed by CDP-diacylglycerol---glycerol-3-phosphate 3-phosphatidyltransferase: pgsA (H3N35_12270).
- Phosphatidylglycerophosphate => Phosphatidylglycerol. Phosphatidylglycerophosphate + H2O <=> Phosphatidylglycerol + Orthophosphate (R02029, EC 3.1.3.27). Catalysed by phosphatidylglycerophosphatase A: H3N35_07600.
- Phosphatidylglycerol => 1,2-Diacyl-sn-glycerol + 1,2-Diacyl-sn-glycerol. Phosphatidylglycerol + H2O <=> 1,2-Diacyl-sn-glycerol + sn-Glycerol 3-phosphate (R02027, EC 3.1.4.3). Catalysed by phospholipase C: H3N35_08590.
- Phosphatidylglycerol => Cardiolipin. 2 Phosphatidylglycerol <=> Cardiolipin + Glycerol (R07390, EC 2.7.8.-). Catalysed by cardiolipin synthase A/B: H3N35_18925.

## Other genes on the map
- H3N35_01975: alpha/beta fold hydrolase [K01048; EC 3.1.1.5]

## Modules complete in this genome
- Phosphatidylethanolamine (PE) biosynthesis, PA => PS => PE (M00093)
